Organism: Sulfuriflexus mobilis aks1, genome GCF_003967195.1 (Gammaproteobacteria); 7 of 10 orthologous groups of one pathway present.

- ThrA, Homoserine dehydrogenase (COG0460; EC 1.1.1.3): EL386_RS09140 (WP_126455506.1, 438 aa)
- MetC, Cystathionine gamma-synthase (COG0626; EC 2.5.1.48): EL386_RS10445 (WP_126455981.1, 397 aa)
- MET2, Homoserine O-acetyltransferase (COG2021; EC 2.3.1.31): EL386_RS01445 (WP_126452568.1, 382 aa)
- MetH1, Methionine synthase I (cobalamin-dependent), methyltransferase domain (COG0646; EC 2.1.1.13): EL386_RS15065 (WP_126457037.1, 1230 aa)
- MetH2, Methionine synthase I, cobalamin-binding domain (COG1410; EC 2.1.1.13): EL386_RS15065 (WP_126457037.1, 1230 aa)
- MetK, S-adenosylmethionine synthetase (COG0192; EC 2.5.1.6): EL386_RS01635 (WP_126452639.1, 385 aa)
- MetK2, Archaeal S-adenosylmethionine synthetase (COG1812; EC 2.5.1.6): EL386_RS13640 (WP_126456780.1, 399 aa)
Not found in this genome: MetA (COG1897), MET17 (COG2873), MetE (COG0620)

Pathway or system: Methionine biosynthesis.
